# Amino acid metabolism > shikimate group amino acid biosynthesis > phenylalanine and tyrosine > chorismate mutase

Organism: Physcomitrium patens
Source: MapMan bin assignment (MapMan store resource 542)

Genes assigned to this bin (2):
- pp3c13_17100v3.1
- pp3c3_23850v3.1

Identifier: 4.5.2.1
Parent bin: Amino acid metabolism > shikimate group amino acid biosynthesis > phenylalanine and tyrosine
